Aminosugar metabolism in Leptotrichia hongkongensis JMUB5056
Subsystem of AGORA2 Leptotrichia hongkongensis JMUB5056, a genome-scale metabolic model of Leptotrichia hongkongensis JMUB5056, version 2.01. It holds 8 reactions and 10 genes.
Reactions are grouped by the subsystem they have in other AGORA2 strains.

1. N-acetylmannosamine 6-phosphate epimerase, EC 5.1.3.9
   N-acetyl-D-mannosamine 6-phosphate(2-) ⇌ N-acetyl-D-glucosamine 6-phosphate(2-)  (cytoplasm)
   Genes: Leptotrichia_hongkongensis_JMUB5056__.RAST.CDS.1549
   MetaNetX MNXR81674

2. N-Acetylglucosamine-6-Phosphate Deacetylase, EC 3.5.1.25
   N-acetyl-D-glucosamine 6-phosphate(2-) + H2O → Acetate + D-Glucosamine 6-phosphate  (cytoplasm)
   Genes: Leptotrichia_hongkongensis_JMUB5056__.RAST.CDS.2088
   Rhea 22939; KEGG R02059; MetaNetX MNXR95528

3. Glucosamine-6-Phosphate Deaminase, EC 3.5.99.6
   D-Glucosamine 6-phosphate + H2O → D-Fructose 6-phosphate + Ammonium  (cytoplasm)
   Genes: Leptotrichia_hongkongensis_JMUB5056__.RAST.CDS.2089
   Rhea 12175; KEGG R00765; MetaNetX MNXR99905

4. Glutamine-Fructose-6-Phosphate Transaminase, EC 2.6.1.16
   D-Fructose 6-phosphate + L-glutamine → D-Glucosamine 6-phosphate + L-glutamate  (cytoplasm)
   Genes: Leptotrichia_hongkongensis_JMUB5056__.RAST.CDS.152
   MetaNetX MNXR100107

5. UDP-N-Acetylglucosamine Diphosphorylase, EC 2.7.7.23
   N-Acetyl-D-glucosamine 1-phosphate + H+ + UTP → Diphosphate + UDP-N-acetyl-alpha-D-glucosamine(2-)  (cytoplasm)
   Genes: Leptotrichia_hongkongensis_JMUB5056__.RAST.CDS.339 and Leptotrichia_hongkongensis_JMUB5056__.RAST.CDS.339
   MetaNetX MNXR105033

6. UDP-N-Acetylglucosamine 4-Epimerase, EC 5.1.3.7
   UDP-N-acetyl-alpha-D-glucosamine(2-) ⇌ UDP-N-acetyl-D-galactosamine(2-)  (cytoplasm)
   Genes: Leptotrichia_hongkongensis_JMUB5056__.RAST.CDS.1877 or Leptotrichia_hongkongensis_JMUB5056__.RAST.CDS.2171 or Leptotrichia_hongkongensis_JMUB5056__.RAST.CDS.2162
   MetaNetX MNXR55978

7. UDP-N-acetylglucosamine acyltransferase, EC 2.3.1.129
   (R)-3-Hydroxytetradecanoyl-[acyl-carrier protein] + UDP-N-acetyl-alpha-D-glucosamine(2-) ⇌ acyl carrier protein + UDP-3-O-(3-hydroxytetradecanoyl)-N-acetylglucosamine  (cytoplasm)
   Genes: Leptotrichia_hongkongensis_JMUB5056__.RAST.CDS.1214
   MetaNetX MNXR38095

8. UDP-N-acetylglucosamine 1-carboxyvinyltransferase (EC 2.5.1.7)
   Phosphoenolpyruvate + UDP-N-acetyl-alpha-D-glucosamine(2-) ⇌ phosphate + UDP-N-acetyl-3-O-(1-carboxyvinyl)-D-glucosamine  (cytoplasm)
   Genes: Leptotrichia_hongkongensis_JMUB5056__.RAST.CDS.1814
   MetaNetX MNXR55980